Gluconeogenesis in Bifidobacterium italicum

Class: Carbohydrate biosynthesis. Proteins placed by automatic annotation (unreviewed entries).

Member: glucose-6-phosphate isomerase (EC 5.3.1.9). Genes: pgi (B1400_1170, A0A2A2EJM4)
  alpha-D-glucose 6-phosphate = beta-D-fructose 6-phosphate [RHEA:11816]
Member: triose-phosphate isomerase (EC 5.3.1.1). Genes: tpiA (B1400_1268, A0A2A2EI56)
  D-glyceraldehyde 3-phosphate = dihydroxyacetone phosphate [RHEA:18585]
